# Photosynthesis > photophosphorylation > photosystem II > photosynthetic acclimation > non-photochemical quenching (NPQ)

Organism: Elaeis guineensis
Source: MapMan bin assignment (PLAZA 5.0)

Photosynthesis > photophosphorylation > photosystem II > photosynthetic acclimation > non-photochemical quenching (NPQ) > qE/qZ-type quenching (6):
- p5.00_sc00082_p0001
- p5.00_sc00146_p0020
- p5.00_sc00020_p0115
- p5.00_sc00011_p0166
- p5.00_sc00395_p0001
- p5.00_sc00005_p0294

Photosynthesis > photophosphorylation > photosystem II > photosynthetic acclimation > non-photochemical quenching (NPQ) > qH-type antenna quenching (3):
p5.00_sc00033_p0227 p5.00_sc01729_p0001 p5.00_sc00158_p0029

Identifier: 1.1.1.5.3
Parent bin: Photosynthesis > photophosphorylation > photosystem II > photosynthetic acclimation
Child terms with annotated genes: Photosynthesis > photophosphorylation > photosystem II > photosynthetic acclimation > non-photochemical quenching (NPQ) > qE/qZ-type quenching (6); Photosynthesis > photophosphorylation > photosystem II > photosynthetic acclimation > non-photochemical quenching (NPQ) > qH-type antenna quenching (3)
